Urea degradation in Branchiibius hedensis

Class: Nitrogen metabolism. Proteins placed by automatic annotation (unreviewed entries).

Sub-pathway: CO(2) and NH(3) from urea (urease route)
Step 1 of 1: urease (EC 3.5.1.5). Genes: ureC (SAMN04489750_3684, A0A2Y9BUU5), ureB (SAMN04489750_3685, A0A2Y9C2L6)
  urea + 2 H2O + H(+) = hydrogencarbonate + 2 NH4(+) [RHEA:20557]
